Organism: Chryseobacterium piscicola. Proteins placed by automatic annotation (unreviewed entries).

Sub-pathway: N-formimidoyl-L-glutamate from L-histidine
Step 1 of 3: histidine ammonia-lyase (EC 4.3.1.3). Genes: B0A70_06315 (A0A1N7P940)
  L-histidine = trans-urocanate + NH4(+) [RHEA:21232]
Step 2 of 3: urocanate hydratase (EC 4.2.1.49). Genes: B0A70_08545 (A0A1N7N179)
  4-imidazolone-5-propanoate = trans-urocanate + H2O [RHEA:13101]

Sub-pathway: L-glutamate from N-formimidoyl-L-glutamate (hydrolase route)
Step 1 of 1: formimidoylglutamase (EC 3.5.3.8). Genes: hutG (B0A70_15100, A0A1N7N9M9)
  N-formimidoyl-L-glutamate + H2O = formamide + L-glutamate [RHEA:22492]

Pathway: L-histidine degradation into L-glutamate (amino-acid degradation) in Chryseobacterium piscicola.
